Organism: Cellulomonas gelida. Proteins placed by automatic annotation (unreviewed entries).

Member: tRNA (guanine(46)-N(7))-methyltransferase (EC 2.1.1.33). Genes: trmB (CGE01nite_22360, A0A4Y3KP98)
  guanosine(46) in tRNA + S-adenosyl-L-methionine = N(7)-methylguanosine(46) in tRNA + S-adenosyl-L-homocysteine [RHEA:42708]

Pathway: N(7)-methylguanine-tRNA biosynthesis (trna modification) in Cellulomonas gelida.
